Organism: Humulus lupulus
Source: PlantRegMap
Method: promoter scan with the factor's binding motif, no further support

Genes with the motif in their promoter (798):
HL.SW.v1.0.G000044, HL.SW.v1.0.G000053, HL.SW.v1.0.G000127, HL.SW.v1.0.G000311, HL.SW.v1.0.G000385, HL.SW.v1.0.G000477, HL.SW.v1.0.G000515, HL.SW.v1.0.G000588, HL.SW.v1.0.G000589, HL.SW.v1.0.G000643, HL.SW.v1.0.G000680, HL.SW.v1.0.G000735, HL.SW.v1.0.G000754, HL.SW.v1.0.G000843, HL.SW.v1.0.G000949, HL.SW.v1.0.G000989, HL.SW.v1.0.G001167, HL.SW.v1.0.G001223, HL.SW.v1.0.G001290, HL.SW.v1.0.G001450, HL.SW.v1.0.G001460, HL.SW.v1.0.G001539, HL.SW.v1.0.G001573, HL.SW.v1.0.G001660, HL.SW.v1.0.G001684,
HL.SW.v1.0.G001700, HL.SW.v1.0.G001720, HL.SW.v1.0.G001730, HL.SW.v1.0.G001766, HL.SW.v1.0.G001783, HL.SW.v1.0.G001878, HL.SW.v1.0.G001922, HL.SW.v1.0.G001923, HL.SW.v1.0.G001963, HL.SW.v1.0.G001986, HL.SW.v1.0.G002038, HL.SW.v1.0.G002173, HL.SW.v1.0.G002309, HL.SW.v1.0.G002434, HL.SW.v1.0.G002490, HL.SW.v1.0.G002492, HL.SW.v1.0.G002513, HL.SW.v1.0.G002586, HL.SW.v1.0.G002621, HL.SW.v1.0.G002794, HL.SW.v1.0.G002927, HL.SW.v1.0.G002951, HL.SW.v1.0.G002966, HL.SW.v1.0.G003053, HL.SW.v1.0.G003063,
HL.SW.v1.0.G003081, HL.SW.v1.0.G003152, HL.SW.v1.0.G003163, HL.SW.v1.0.G003169, HL.SW.v1.0.G003176, HL.SW.v1.0.G003226, HL.SW.v1.0.G003244, HL.SW.v1.0.G003305, HL.SW.v1.0.G003360, HL.SW.v1.0.G003394, HL.SW.v1.0.G003475, HL.SW.v1.0.G003532, HL.SW.v1.0.G003606, HL.SW.v1.0.G003688, HL.SW.v1.0.G003696, HL.SW.v1.0.G003707, HL.SW.v1.0.G003802, HL.SW.v1.0.G003819, HL.SW.v1.0.G003972, HL.SW.v1.0.G004002, HL.SW.v1.0.G004130, HL.SW.v1.0.G004287, HL.SW.v1.0.G004410, HL.SW.v1.0.G004434, HL.SW.v1.0.G004479,
HL.SW.v1.0.G004508, HL.SW.v1.0.G004510, HL.SW.v1.0.G004577, HL.SW.v1.0.G004609, HL.SW.v1.0.G004650, HL.SW.v1.0.G004890, HL.SW.v1.0.G004954, HL.SW.v1.0.G004984, HL.SW.v1.0.G005063, HL.SW.v1.0.G005087, HL.SW.v1.0.G005098, HL.SW.v1.0.G005273, HL.SW.v1.0.G005287, HL.SW.v1.0.G005300, HL.SW.v1.0.G005304, HL.SW.v1.0.G005352, HL.SW.v1.0.G005358, HL.SW.v1.0.G005532, HL.SW.v1.0.G005544, HL.SW.v1.0.G005545, HL.SW.v1.0.G005592, HL.SW.v1.0.G005630, HL.SW.v1.0.G005675, HL.SW.v1.0.G005692, HL.SW.v1.0.G005992,
HL.SW.v1.0.G006035, HL.SW.v1.0.G006153, HL.SW.v1.0.G006237, HL.SW.v1.0.G006270, HL.SW.v1.0.G006285, HL.SW.v1.0.G006337, HL.SW.v1.0.G006392, HL.SW.v1.0.G006447, HL.SW.v1.0.G006480, HL.SW.v1.0.G006495, HL.SW.v1.0.G006501, HL.SW.v1.0.G006555, HL.SW.v1.0.G006625, HL.SW.v1.0.G006937, HL.SW.v1.0.G006976, HL.SW.v1.0.G007116, HL.SW.v1.0.G007230, HL.SW.v1.0.G007284, HL.SW.v1.0.G007327, HL.SW.v1.0.G007341, HL.SW.v1.0.G007387, HL.SW.v1.0.G007480, HL.SW.v1.0.G007515, HL.SW.v1.0.G007539, HL.SW.v1.0.G007574,
HL.SW.v1.0.G007650, HL.SW.v1.0.G007744, HL.SW.v1.0.G007848, HL.SW.v1.0.G007975, HL.SW.v1.0.G008004, HL.SW.v1.0.G008009, HL.SW.v1.0.G008045, HL.SW.v1.0.G008106, HL.SW.v1.0.G008107, HL.SW.v1.0.G008130, HL.SW.v1.0.G008249, HL.SW.v1.0.G008252, HL.SW.v1.0.G008298, HL.SW.v1.0.G008344, HL.SW.v1.0.G008403, HL.SW.v1.0.G008450, HL.SW.v1.0.G008509, HL.SW.v1.0.G008597, HL.SW.v1.0.G008641, HL.SW.v1.0.G008678, HL.SW.v1.0.G008703, HL.SW.v1.0.G008737, HL.SW.v1.0.G008760, HL.SW.v1.0.G008859, HL.SW.v1.0.G008992,
HL.SW.v1.0.G009029, HL.SW.v1.0.G009046, HL.SW.v1.0.G009184, HL.SW.v1.0.G009298, HL.SW.v1.0.G009327, HL.SW.v1.0.G009380, HL.SW.v1.0.G009447, HL.SW.v1.0.G009559, HL.SW.v1.0.G009640, HL.SW.v1.0.G009648, HL.SW.v1.0.G009739, HL.SW.v1.0.G009850, HL.SW.v1.0.G009928, HL.SW.v1.0.G009963, HL.SW.v1.0.G009973, HL.SW.v1.0.G010033, HL.SW.v1.0.G010090, HL.SW.v1.0.G010112, HL.SW.v1.0.G010199, HL.SW.v1.0.G010313, HL.SW.v1.0.G010343, HL.SW.v1.0.G010438, HL.SW.v1.0.G010458, HL.SW.v1.0.G010494, HL.SW.v1.0.G010498,
HL.SW.v1.0.G010503, HL.SW.v1.0.G010625, HL.SW.v1.0.G010632, HL.SW.v1.0.G010697, HL.SW.v1.0.G010737, HL.SW.v1.0.G010744, HL.SW.v1.0.G010829, HL.SW.v1.0.G010842, HL.SW.v1.0.G010902, HL.SW.v1.0.G011126, HL.SW.v1.0.G011175, HL.SW.v1.0.G011202, HL.SW.v1.0.G011283, HL.SW.v1.0.G011330, HL.SW.v1.0.G011479, HL.SW.v1.0.G011513, HL.SW.v1.0.G011687, HL.SW.v1.0.G011698, HL.SW.v1.0.G011758, HL.SW.v1.0.G011803, HL.SW.v1.0.G011808, HL.SW.v1.0.G011843, HL.SW.v1.0.G011890, HL.SW.v1.0.G011931, HL.SW.v1.0.G011942,
HL.SW.v1.0.G011947, HL.SW.v1.0.G011993, HL.SW.v1.0.G011995, HL.SW.v1.0.G012001, HL.SW.v1.0.G012129, HL.SW.v1.0.G012203, HL.SW.v1.0.G012220, HL.SW.v1.0.G012258, HL.SW.v1.0.G012262, HL.SW.v1.0.G012283, HL.SW.v1.0.G012353, HL.SW.v1.0.G012360, HL.SW.v1.0.G012396, HL.SW.v1.0.G012461, HL.SW.v1.0.G012489, HL.SW.v1.0.G012556, HL.SW.v1.0.G012562, HL.SW.v1.0.G012631, HL.SW.v1.0.G012646, HL.SW.v1.0.G012824, HL.SW.v1.0.G012915, HL.SW.v1.0.G012949, HL.SW.v1.0.G012956, HL.SW.v1.0.G012959, HL.SW.v1.0.G013518,
HL.SW.v1.0.G013543, HL.SW.v1.0.G013570, HL.SW.v1.0.G013683, HL.SW.v1.0.G013685, HL.SW.v1.0.G013688, HL.SW.v1.0.G013862, HL.SW.v1.0.G013873, HL.SW.v1.0.G014023, HL.SW.v1.0.G014175, HL.SW.v1.0.G014200, HL.SW.v1.0.G014232, HL.SW.v1.0.G014248, HL.SW.v1.0.G014251, HL.SW.v1.0.G014293, HL.SW.v1.0.G014400, HL.SW.v1.0.G014408, HL.SW.v1.0.G014426, HL.SW.v1.0.G014438, HL.SW.v1.0.G014484, HL.SW.v1.0.G014495, HL.SW.v1.0.G014946, HL.SW.v1.0.G014958, HL.SW.v1.0.G015075, HL.SW.v1.0.G015104, HL.SW.v1.0.G015122,
HL.SW.v1.0.G015140, HL.SW.v1.0.G015289, HL.SW.v1.0.G015302, HL.SW.v1.0.G015360, HL.SW.v1.0.G015393, HL.SW.v1.0.G015455, HL.SW.v1.0.G015456, HL.SW.v1.0.G015522, HL.SW.v1.0.G015530, HL.SW.v1.0.G015717, HL.SW.v1.0.G015744, HL.SW.v1.0.G015792, HL.SW.v1.0.G015821, HL.SW.v1.0.G015828, HL.SW.v1.0.G015841, HL.SW.v1.0.G015865, HL.SW.v1.0.G015884, HL.SW.v1.0.G015889, HL.SW.v1.0.G015957, HL.SW.v1.0.G016078, HL.SW.v1.0.G016098, HL.SW.v1.0.G016192, HL.SW.v1.0.G016322, HL.SW.v1.0.G016340, HL.SW.v1.0.G016416,
HL.SW.v1.0.G016432, HL.SW.v1.0.G016439, HL.SW.v1.0.G016569, HL.SW.v1.0.G016606, HL.SW.v1.0.G016622, HL.SW.v1.0.G016632, HL.SW.v1.0.G016633, HL.SW.v1.0.G016745, HL.SW.v1.0.G016842, HL.SW.v1.0.G016882, HL.SW.v1.0.G016932, HL.SW.v1.0.G016941, HL.SW.v1.0.G016954, HL.SW.v1.0.G017114, HL.SW.v1.0.G017115, HL.SW.v1.0.G017208, HL.SW.v1.0.G017238, HL.SW.v1.0.G017268, HL.SW.v1.0.G017506, HL.SW.v1.0.G017515, HL.SW.v1.0.G017580, HL.SW.v1.0.G017603, HL.SW.v1.0.G017674, HL.SW.v1.0.G017692, HL.SW.v1.0.G017791,
HL.SW.v1.0.G017976, HL.SW.v1.0.G018014, HL.SW.v1.0.G018030, HL.SW.v1.0.G018074, HL.SW.v1.0.G018233, HL.SW.v1.0.G018296, HL.SW.v1.0.G018334, HL.SW.v1.0.G018356, HL.SW.v1.0.G018402, HL.SW.v1.0.G018508, HL.SW.v1.0.G018767, HL.SW.v1.0.G018849, HL.SW.v1.0.G018910, HL.SW.v1.0.G018991, HL.SW.v1.0.G019040, HL.SW.v1.0.G019201, HL.SW.v1.0.G019208, HL.SW.v1.0.G019225, HL.SW.v1.0.G019267, HL.SW.v1.0.G019282, HL.SW.v1.0.G019294, HL.SW.v1.0.G019334, HL.SW.v1.0.G019356, HL.SW.v1.0.G019499, HL.SW.v1.0.G019555,
HL.SW.v1.0.G019702, HL.SW.v1.0.G019703, HL.SW.v1.0.G019727, HL.SW.v1.0.G019824, HL.SW.v1.0.G019874, HL.SW.v1.0.G020016, HL.SW.v1.0.G020024, HL.SW.v1.0.G020033, HL.SW.v1.0.G020157, HL.SW.v1.0.G020248, HL.SW.v1.0.G020427, HL.SW.v1.0.G020439, HL.SW.v1.0.G020588, HL.SW.v1.0.G020594, HL.SW.v1.0.G020625, HL.SW.v1.0.G020635, HL.SW.v1.0.G020731, HL.SW.v1.0.G020791, HL.SW.v1.0.G020819, HL.SW.v1.0.G020842, HL.SW.v1.0.G020889, HL.SW.v1.0.G020978, HL.SW.v1.0.G021044, HL.SW.v1.0.G021054, HL.SW.v1.0.G021147,
HL.SW.v1.0.G021188, HL.SW.v1.0.G021268, HL.SW.v1.0.G021272, HL.SW.v1.0.G021320, HL.SW.v1.0.G021329, HL.SW.v1.0.G021347, HL.SW.v1.0.G021447, HL.SW.v1.0.G021463, HL.SW.v1.0.G021480, HL.SW.v1.0.G021658, HL.SW.v1.0.G021703, HL.SW.v1.0.G021783, HL.SW.v1.0.G021878, HL.SW.v1.0.G021882, HL.SW.v1.0.G021953, HL.SW.v1.0.G022057, HL.SW.v1.0.G022078, HL.SW.v1.0.G022095, HL.SW.v1.0.G022167, HL.SW.v1.0.G022194, HL.SW.v1.0.G022276, HL.SW.v1.0.G022277, HL.SW.v1.0.G022338, HL.SW.v1.0.G022357, HL.SW.v1.0.G022384,
HL.SW.v1.0.G022434, HL.SW.v1.0.G022466, HL.SW.v1.0.G022498, HL.SW.v1.0.G022536, HL.SW.v1.0.G022565, HL.SW.v1.0.G022635, HL.SW.v1.0.G022656, HL.SW.v1.0.G022678, HL.SW.v1.0.G022754, HL.SW.v1.0.G022782, HL.SW.v1.0.G022809, HL.SW.v1.0.G023047, HL.SW.v1.0.G023099, HL.SW.v1.0.G023139, HL.SW.v1.0.G023140, HL.SW.v1.0.G023155, HL.SW.v1.0.G023177, HL.SW.v1.0.G023214, HL.SW.v1.0.G023329, HL.SW.v1.0.G023478, HL.SW.v1.0.G023593, HL.SW.v1.0.G023601, HL.SW.v1.0.G023604, HL.SW.v1.0.G023685, HL.SW.v1.0.G023694,
HL.SW.v1.0.G023717, HL.SW.v1.0.G023777, HL.SW.v1.0.G023858, HL.SW.v1.0.G023921, HL.SW.v1.0.G023983, HL.SW.v1.0.G024022, HL.SW.v1.0.G024036, HL.SW.v1.0.G024093, HL.SW.v1.0.G024105, HL.SW.v1.0.G024162, HL.SW.v1.0.G024178, HL.SW.v1.0.G024204, HL.SW.v1.0.G024246, HL.SW.v1.0.G024331, HL.SW.v1.0.G024334, HL.SW.v1.0.G024451, HL.SW.v1.0.G024492, HL.SW.v1.0.G024650, HL.SW.v1.0.G024731, HL.SW.v1.0.G024791, HL.SW.v1.0.G024876, HL.SW.v1.0.G024932, HL.SW.v1.0.G025001, HL.SW.v1.0.G025018, HL.SW.v1.0.G025055,
HL.SW.v1.0.G025056, HL.SW.v1.0.G025129, HL.SW.v1.0.G025218, HL.SW.v1.0.G025242, HL.SW.v1.0.G025248, HL.SW.v1.0.G025365, HL.SW.v1.0.G025416, HL.SW.v1.0.G025525, HL.SW.v1.0.G025547, HL.SW.v1.0.G025617, HL.SW.v1.0.G025675, HL.SW.v1.0.G025720, HL.SW.v1.0.G025746, HL.SW.v1.0.G025749, HL.SW.v1.0.G025796, HL.SW.v1.0.G025804, HL.SW.v1.0.G025813, HL.SW.v1.0.G025927, HL.SW.v1.0.G025962, HL.SW.v1.0.G026142, HL.SW.v1.0.G026206, HL.SW.v1.0.G026228, HL.SW.v1.0.G026461, HL.SW.v1.0.G026465, HL.SW.v1.0.G026486,
HL.SW.v1.0.G026510, HL.SW.v1.0.G026516, HL.SW.v1.0.G026567, HL.SW.v1.0.G026825, HL.SW.v1.0.G026835, HL.SW.v1.0.G026853, HL.SW.v1.0.G026877, HL.SW.v1.0.G026951, HL.SW.v1.0.G027006, HL.SW.v1.0.G027064, HL.SW.v1.0.G027119, HL.SW.v1.0.G027121, HL.SW.v1.0.G027205, HL.SW.v1.0.G027213, HL.SW.v1.0.G027280, HL.SW.v1.0.G027309, HL.SW.v1.0.G027348, HL.SW.v1.0.G027407, HL.SW.v1.0.G027528, HL.SW.v1.0.G027543, HL.SW.v1.0.G027654, HL.SW.v1.0.G027705, HL.SW.v1.0.G027732, HL.SW.v1.0.G027796, HL.SW.v1.0.G028012,
HL.SW.v1.0.G028226, HL.SW.v1.0.G028245, HL.SW.v1.0.G028271, HL.SW.v1.0.G028358, HL.SW.v1.0.G028359, HL.SW.v1.0.G028510, HL.SW.v1.0.G028585, HL.SW.v1.0.G028655, HL.SW.v1.0.G028831, HL.SW.v1.0.G028864, HL.SW.v1.0.G028865, HL.SW.v1.0.G028885, HL.SW.v1.0.G028886, HL.SW.v1.0.G028944, HL.SW.v1.0.G028960, HL.SW.v1.0.G028980, HL.SW.v1.0.G028989, HL.SW.v1.0.G029028, HL.SW.v1.0.G029168, HL.SW.v1.0.G029246, HL.SW.v1.0.G029374, HL.SW.v1.0.G029434, HL.SW.v1.0.G029493, HL.SW.v1.0.G029520, HL.SW.v1.0.G029577,
HL.SW.v1.0.G029956, HL.SW.v1.0.G029991, HL.SW.v1.0.G030065, HL.SW.v1.0.G030078, HL.SW.v1.0.G030107, HL.SW.v1.0.G030108, HL.SW.v1.0.G030141, HL.SW.v1.0.G030236, HL.SW.v1.0.G030503, HL.SW.v1.0.G030504, HL.SW.v1.0.G030591, HL.SW.v1.0.G030626, HL.SW.v1.0.G030639, HL.SW.v1.0.G030736, HL.SW.v1.0.G030799, HL.SW.v1.0.G030971, HL.SW.v1.0.G030977, HL.SW.v1.0.G031004, HL.SW.v1.0.G031065, HL.SW.v1.0.G031124, HL.SW.v1.0.G031173, HL.SW.v1.0.G031303, HL.SW.v1.0.G031398, HL.SW.v1.0.G031562, HL.SW.v1.0.G031574,
HL.SW.v1.0.G031599, HL.SW.v1.0.G031624, HL.SW.v1.0.G031629, HL.SW.v1.0.G031713, HL.SW.v1.0.G031747, HL.SW.v1.0.G031802, HL.SW.v1.0.G031803, HL.SW.v1.0.G031829, HL.SW.v1.0.G031831, HL.SW.v1.0.G031833, HL.SW.v1.0.G031843, HL.SW.v1.0.G031872, HL.SW.v1.0.G031893, HL.SW.v1.0.G031965, HL.SW.v1.0.G032013, HL.SW.v1.0.G032058, HL.SW.v1.0.G032074, HL.SW.v1.0.G032086, HL.SW.v1.0.G032109, HL.SW.v1.0.G032191, HL.SW.v1.0.G032194, HL.SW.v1.0.G032283, HL.SW.v1.0.G032432, HL.SW.v1.0.G032470, HL.SW.v1.0.G032549,
HL.SW.v1.0.G032698, HL.SW.v1.0.G032712, HL.SW.v1.0.G032866, HL.SW.v1.0.G032978, HL.SW.v1.0.G032985, HL.SW.v1.0.G032998, HL.SW.v1.0.G033055, HL.SW.v1.0.G033061, HL.SW.v1.0.G033113, HL.SW.v1.0.G033145, HL.SW.v1.0.G033175, HL.SW.v1.0.G033248, HL.SW.v1.0.G033344, HL.SW.v1.0.G033441, HL.SW.v1.0.G033597, HL.SW.v1.0.G033722, HL.SW.v1.0.G033797, HL.SW.v1.0.G033830, HL.SW.v1.0.G033884, HL.SW.v1.0.G033925, HL.SW.v1.0.G034087, HL.SW.v1.0.G034101, HL.SW.v1.0.G034159, HL.SW.v1.0.G034243, HL.SW.v1.0.G034275,
HL.SW.v1.0.G034390, HL.SW.v1.0.G034577, HL.SW.v1.0.G034580, HL.SW.v1.0.G034742, HL.SW.v1.0.G034765, HL.SW.v1.0.G034767, HL.SW.v1.0.G034777, HL.SW.v1.0.G034778, HL.SW.v1.0.G034806, HL.SW.v1.0.G034843, HL.SW.v1.0.G034881, HL.SW.v1.0.G034891, HL.SW.v1.0.G035000, HL.SW.v1.0.G035016, HL.SW.v1.0.G035112, HL.SW.v1.0.G035125, HL.SW.v1.0.G035158, HL.SW.v1.0.G035171, HL.SW.v1.0.G035509, HL.SW.v1.0.G035545, HL.SW.v1.0.G035609, HL.SW.v1.0.G035746, HL.SW.v1.0.G035749, HL.SW.v1.0.G035784, HL.SW.v1.0.G035794,
HL.SW.v1.0.G035916, HL.SW.v1.0.G035928, HL.SW.v1.0.G036082, HL.SW.v1.0.G036086, HL.SW.v1.0.G036276, HL.SW.v1.0.G036362, HL.SW.v1.0.G036413, HL.SW.v1.0.G036434, HL.SW.v1.0.G036515, HL.SW.v1.0.G036546, HL.SW.v1.0.G036581, HL.SW.v1.0.G036592, HL.SW.v1.0.G036678, HL.SW.v1.0.G036741, HL.SW.v1.0.G036745, HL.SW.v1.0.G036839, HL.SW.v1.0.G037030, HL.SW.v1.0.G037108, HL.SW.v1.0.G037154, HL.SW.v1.0.G037173, HL.SW.v1.0.G037217, HL.SW.v1.0.G037266, HL.SW.v1.0.G037364, HL.SW.v1.0.G037377, HL.SW.v1.0.G037379,
HL.SW.v1.0.G037384, HL.SW.v1.0.G037403, HL.SW.v1.0.G037577, HL.SW.v1.0.G037666, HL.SW.v1.0.G037720, HL.SW.v1.0.G037745, HL.SW.v1.0.G037762, HL.SW.v1.0.G037771, HL.SW.v1.0.G037907, HL.SW.v1.0.G038028, HL.SW.v1.0.G038051, HL.SW.v1.0.G038113, HL.SW.v1.0.G038234, HL.SW.v1.0.G038266, HL.SW.v1.0.G038271, HL.SW.v1.0.G038379, HL.SW.v1.0.G038491, HL.SW.v1.0.G038695, HL.SW.v1.0.G038737, HL.SW.v1.0.G038848, HL.SW.v1.0.G038924, HL.SW.v1.0.G038962, HL.SW.v1.0.G039071, HL.SW.v1.0.G039084, HL.SW.v1.0.G039099,
HL.SW.v1.0.G039152, HL.SW.v1.0.G039237, HL.SW.v1.0.G039238, HL.SW.v1.0.G039262, HL.SW.v1.0.G039270, HL.SW.v1.0.G039448, HL.SW.v1.0.G039520, HL.SW.v1.0.G039521, HL.SW.v1.0.G039570, HL.SW.v1.0.G039573, HL.SW.v1.0.G039576, HL.SW.v1.0.G039585, HL.SW.v1.0.G039598, HL.SW.v1.0.G039934, HL.SW.v1.0.G040023, HL.SW.v1.0.G040137, HL.SW.v1.0.G040253, HL.SW.v1.0.G040276, HL.SW.v1.0.G040407, HL.SW.v1.0.G040529, HL.SW.v1.0.G040532, HL.SW.v1.0.G040582, HL.SW.v1.0.G040628, HL.SW.v1.0.G040668, HL.SW.v1.0.G040815,
HL.SW.v1.0.G040840, HL.SW.v1.0.G040841, HL.SW.v1.0.G040950, HL.SW.v1.0.G040990, HL.SW.v1.0.G041003, HL.SW.v1.0.G041104, HL.SW.v1.0.G041145, HL.SW.v1.0.G041147, HL.SW.v1.0.G041148, HL.SW.v1.0.G041312, HL.SW.v1.0.G041316, HL.SW.v1.0.G041348, HL.SW.v1.0.G041351, HL.SW.v1.0.G041422, HL.SW.v1.0.G041456, HL.SW.v1.0.G041502, HL.SW.v1.0.G041526, HL.SW.v1.0.G041532, HL.SW.v1.0.G041552, HL.SW.v1.0.G041568, HL.SW.v1.0.G041624, HL.SW.v1.0.G041680, HL.SW.v1.0.G041727, HL.SW.v1.0.G041840, HL.SW.v1.0.G041852,
HL.SW.v1.0.G041853, HL.SW.v1.0.G041860, HL.SW.v1.0.G042027, HL.SW.v1.0.G042034, HL.SW.v1.0.G042096, HL.SW.v1.0.G042134, HL.SW.v1.0.G042153, HL.SW.v1.0.G042257, HL.SW.v1.0.G042289, HL.SW.v1.0.G042358, HL.SW.v1.0.G042382, HL.SW.v1.0.G042420, HL.SW.v1.0.G042427, HL.SW.v1.0.G042451, HL.SW.v1.0.G042478, HL.SW.v1.0.G042630, HL.SW.v1.0.G042792, HL.SW.v1.0.G042837, HL.SW.v1.0.G042981, HL.SW.v1.0.G042996, HL.SW.v1.0.G043009, HL.SW.v1.0.G043025, HL.SW.v1.0.G043065, HL.SW.v1.0.G043079, HL.SW.v1.0.G043081,
HL.SW.v1.0.G043101, HL.SW.v1.0.G043220, HL.SW.v1.0.G043225, HL.SW.v1.0.G043240, HL.SW.v1.0.G043241, HL.SW.v1.0.G043277, HL.SW.v1.0.G043527, HL.SW.v1.0.G043531, HL.SW.v1.0.G043533, HL.SW.v1.0.G043676, HL.SW.v1.0.G043690, HL.SW.v1.0.G043728, HL.SW.v1.0.G043754, HL.SW.v1.0.G043776, HL.SW.v1.0.G043790, HL.SW.v1.0.G043798, HL.SW.v1.0.G043800, HL.SW.v1.0.G043823, HL.SW.v1.0.G043950, HL.SW.v1.0.G043998, HL.SW.v1.0.G044008, HL.SW.v1.0.G044026, HL.SW.v1.0.G044078, HL.SW.v1.0.G044101, HL.SW.v1.0.G044236,
HL.SW.v1.0.G044242, HL.SW.v1.0.G044303, HL.SW.v1.0.G044328, HL.SW.v1.0.G044599, HL.SW.v1.0.G044611, HL.SW.v1.0.G044644, HL.SW.v1.0.G044716, HL.SW.v1.0.G044759, HL.SW.v1.0.G044807, HL.SW.v1.0.G044820, HL.SW.v1.0.G044888, HL.SW.v1.0.G044899, HL.SW.v1.0.G045054, HL.SW.v1.0.G045094, HL.SW.v1.0.G045138, HL.SW.v1.0.G045157, HL.SW.v1.0.G045196, HL.SW.v1.0.G045198, HL.SW.v1.0.G045207, HL.SW.v1.0.G045255, HL.SW.v1.0.G045358, HL.SW.v1.0.G045387, HL.SW.v1.0.G045404, HL.SW.v1.0.G045465, HL.SW.v1.0.G045475,
HL.SW.v1.0.G045486, HL.SW.v1.0.G045502, HL.SW.v1.0.G045571, HL.SW.v1.0.G045603, HL.SW.v1.0.G045708, HL.SW.v1.0.G045776, HL.SW.v1.0.G045900, HL.SW.v1.0.G045906, HL.SW.v1.0.G045958, HL.SW.v1.0.G045964, HL.SW.v1.0.G046129, HL.SW.v1.0.G046204, HL.SW.v1.0.G046209, HL.SW.v1.0.G046263, HL.SW.v1.0.G046266, HL.SW.v1.0.G046328, HL.SW.v1.0.G046337, HL.SW.v1.0.G046358, HL.SW.v1.0.G046418, HL.SW.v1.0.G046468, HL.SW.v1.0.G046518, HL.SW.v1.0.G046616, HL.SW.v1.0.G046643

Regulon: HL.SW.v1.0.G017125 targets
